UDP-alpha-D-glucuronate biosynthesis in Oceanobacillus zhaokaii

Class: Nucleotide-sugar biosynthesis. Proteins placed by automatic annotation (unreviewed entries).

Sub-pathway: UDP-alpha-D-glucuronate from UDP-alpha-D-glucose
Step 1 of 1: UDP-glucose 6-dehydrogenase (EC 1.1.1.22). Genes: CUC15_15420 (A0A345PJQ8)
  UDP-alpha-D-glucose + 2 NAD(+) + H2O = UDP-alpha-D-glucuronate + 2 NADH + 3 H(+) [RHEA:23596]
